# Cellular respiration > oxidative phosphorylation > cytochrome c oxidase complex

Organism: Aegilops tauschii
Source: MapMan bin assignment (PLAZA 5.0)

Cellular respiration > oxidative phosphorylation > cytochrome c oxidase complex > core components (16):
AET0Gv20150300, AET1Gv20492200, AET2Gv20340400, AET2Gv20477700, AET2Gv20794700, AET2Gv21303400, AET3Gv20199000, AET3Gv20539200, AET3Gv20555700, AET4Gv20296200, AET4Gv20298400, AET4Gv20299400, AET5Gv20241400, AET5Gv20937300, AET6Gv20577400, AET7Gv20242000

Cellular respiration > oxidative phosphorylation > cytochrome c oxidase complex > accessory assembly components (14):
- AET1Gv20477100
- AET6Gv20878000
- AET5Gv20541200
- AET1Gv20935400
- AET4Gv20508400
- AET1Gv20477900
- AET5Gv20477600
- AET7Gv21077100
- AET5Gv21120800
- AET6Gv20879100
- AET7Gv20586100
- AET4Gv20644500
- AET5Gv20425000
- AET4Gv20104600

Identifier: 2.4.5
Parent bin: Cellular respiration > oxidative phosphorylation
Child terms with annotated genes: Cellular respiration > oxidative phosphorylation > cytochrome c oxidase complex > core components (16); Cellular respiration > oxidative phosphorylation > cytochrome c oxidase complex > accessory assembly components (14)
